EMBL GEMs Alkalibacterium pelagium DSM 19183: Exchange and demand reactions
Organism: Alkalibacterium pelagium DSM 19183
159 reactions.

Boundary reactions, extracellular space, both ways: (R)-Propane-1,2-diol; D-Glucose; H2O; Meso-2,6-Diaminoheptanedioate; H+; 2 Hydroxymethyl phenol; 2-Oxobutanoate; 2-Phosphoglycolate; L-Leucine; 3'-AMP; 3'-cmp; 3'-GMP; 3-Methylbutanoic acid; 3'-UMP; L-Alanine; Chloride; L-alanine-D-glutamate-meso-2,6-diaminoheptanedioate-D-alanine; Dextrin; L-Arabinose; L Arabinitol; Acetaldehyde; Acetate; Choline; Phosphate; R Acetoin; Ammonium; Adenine; 2-Oxoglutarate; L-Malate; D-Alanyl-D-alanine; L-Cysteine; D-Alanine; L-Glutamine; Glycine; L-Serine; L-Threonine; L-Arginine; Cys-Gly; Maltose; Maltotriose; N-Acetyl-D-glucosamine(anhydrous)N-Acetylmuramic acid; D Arabinose; Fe3+; Arbutin; L-Lysine; Ornithine; L-Aspartate; Potassium; L-Proline; Cellobiose; Methanol; Alpha Methyl D glucoside; Beta Methylglucoside; Butanol; Butyrate (n-C4:0); Benzyl alcohol; Benzoate; Calcium; Choline sulfate; Magnesium; Mn2+; Co2+; Zinc; Succinate; Formate; Oxalate; CO2; Coenzyme A; L-Carnitine; Cu2+; Cu+; O2; L-Glutamate; Diacetyl; Dimethyl sulfide; Dimethyl sulfoxide; Deoxyribose; D-Serine; Ethanolamine; Ethanol; H2; Fe2+; Enterochelin; Fe-enterobactin; Folate; D-Fructose; D-Glucosamine; Reduced glutathione; D-Gluconate; D Gluconate; D-Glucuronate; Glycerol 3-phosphate; D-Glyceraldehyde; Glycine betaine; Glycerol; Oxidized glutathione; Hydrogen peroxide; Guanine; Hydrogen sulfide; 4-Hydroxyphenylacetate; Hydroquinone; Hypoxanthine; L-Isoleucine; Myo-Inositol; Alpha L Arabinan; Lactose; L-Lactate; Maltoheptaose; D-Mannose; 2(alpha-D-Mannosyl)-D-glycerate; Two linked disacharide pentapeptide murein units (uncrosslinked, middle of chain); Two disacharide linked murein units, pentapeptide crosslinked tetrapeptide (A2pm->D-ala) (middle of chain); Two disacharide linked murein units, pentapeptide corsslinked tripeptide (A2pm->A2pm) (middle of chain); Three linked disacharide pentapeptide murein units (uncrosslinked, middle of chain); Three disacharide linked murein units (pentapeptide crosslinked tetrapeptide (A2pm->D-ala) tetrapeptide corsslinked tetrapeptide (A2pm->D-ala)) (middle of chain); Two disacharide linked murein units, tetrapeptide corsslinked tetrapeptide (A2pm->D-ala) (middle of chain); Three disacharide linked murein units (tetrapeptide crosslinked tetrapeptide (A2pm->D-ala) & tetrapeptide corsslinked tetrapeptide (A2pm->D-ala)) (middle of chain); Two linked disacharide pentapeptide and tetrapeptide murein units (uncrosslinked, middle of chain); Two linked disacharide tetrapeptide murein units (uncrosslinked, middle of chain); Two linked disacharide tetrapeptide and tripeptide murein units (uncrosslinked, middle of chain); Two linked disacharide pentapeptide and tripeptide murein units (uncrosslinked, middle of chain); L-Methionine; L Methionine S oxide; Undecaprenyl-diphospho-N-acetylmuramoyl-(N-acetylglucosamine)-L-ala-D-glu-meso-2,6-diaminopimeloyl-D-ala-D-ala; Undecaprenyl diphosphate; NMN; Nicotinamide; Nitrite; Nitrate; Undecaprenyl diphosphate galactose-rhamnose-mannose-abequose-acetyl; (R)-Pantothenate; Propionate (n-C3:0); Putrescine; Pullulan (n=1200 repeat units, alpha-1,4 and alph-1,6 bounds); Pyridoxine; Pyruvate; Sulfate; L-Valine; Raffinose; Spermidine; Urea; D-Ribose; Salmochelin-S4-Fe-III; Salmochelin-S4; Salicin; Sulfur; Sucrose; Thiamin; Toluene; Trehalose.

Boundary reactions, extracellular space, both ways: Undecaprenyl phosphate; Uracil; Xylan (12 backbone units, 3 glcur side chain); Xylan (4 backbone units, 1 glcur side chain); Xylan (8 backbone units, 2 glcur side chain); L-Xylulose.

Boundary reactions, cytosol, leaves the system: 5'-deoxyribose; Lipoate (protein bound); (2R,4S)-2-methyl-2,3,3,4-tetrahydroxytetrahydrofuran.